Organism: Corallococcus aberystwythensis. Proteins placed by automatic annotation (unreviewed entries).

Sub-pathway: adenosylcobalamin from cob(II)yrinate a,c-diamide
Step 2 of 7: corrinoid adenosyltransferase (EC 2.5.1.17). Genes: D7W81_18210 (A0A3A8QAQ8)
  2 cob(II)alamin + reduced [electron-transfer flavoprotein] + 2 ATP = 2 adenosylcob(III)alamin + 2 triphosphate + oxidized [electron-transfer flavoprotein] + 3 H(+) [RHEA:28671]
  2 cob(II)yrinate a,c diamide + reduced [electron-transfer flavoprotein] + 2 ATP = 2 adenosylcob(III)yrinate a,c-diamide + 2 triphosphate + oxidized [electron-transfer flavoprotein] + 3 H(+) [RHEA:11528]

Pathway: adenosylcobalamin biosynthesis (cofactor biosynthesis) in Corallococcus aberystwythensis.
